Organism: Camellia sinensis. Proteins placed by automatic annotation (unreviewed entries).

Member: glycine transaminase (EC 2.6.1.4); alanine--glyoxylate transaminase (EC 2.6.1.44). Genes: HYC85_021246 (A0A7J7GH38)
  glycine + 2-oxoglutarate = glyoxylate + L-glutamate [RHEA:14089]
  glyoxylate + L-alanine = glycine + pyruvate [RHEA:24248]
Other members. Genes: AlaAT1 (A0A142I5C3), HYC85_027836 (A0A7J7FTH2), HYC85_015380 (A0A7J7GWI5), HYC85_012595 (A0A7J7HCD6), HYC85_005055 (A0A7J7HYC9), HYC85_000311 (A0A7J7I221), HYC85_001156 (A0A7J7I5U5)

Pathway: C4 acid pathway (photosynthesis) in Camellia sinensis.
